Molybdopterin biosynthesis in Microlunatus soli

Class: Cofactor biosynthesis. Proteins placed by automatic annotation (unreviewed entries).

Member: molybdopterin molybdotransferase (EC 2.10.1.1). Genes: SAMN04489812_1536 (A0A1H1R7S2)
  adenylyl-molybdopterin + molybdate = Mo-molybdopterin + AMP + H(+) [RHEA:35047]
Member: GTP 3',8-cyclase (EC 4.1.99.22). Genes: moaA (SAMN04489812_0729, A0A1H1P1H5)
  GTP + AH2 + S-adenosyl-L-methionine = (8S)-3',8-cyclo-7,8-dihydroguanosine 5'-triphosphate + 5'-deoxyadenosine + L-methionine + A + H(+) [RHEA:49576]
Member: cyclic pyranopterin monophosphate synthase (EC 4.6.1.17). Genes: moaC (SAMN04489812_1535, A0A1H1R775)
  (8S)-3',8-cyclo-7,8-dihydroguanosine 5'-triphosphate = cyclic pyranopterin phosphate + diphosphate [RHEA:49580]
Other members. Genes: SAMN04489812_1534 (A0A1H1R7L1)
